Organism: Paenibacillus kribbensis. Proteins placed by automatic annotation (unreviewed entries).

Sub-pathway: UDP-N-acetyl-alpha-D-glucosamine from N-acetyl-alpha-D-glucosamine 1-phosphate
Step 1 of 1: UDP-N-acetylglucosamine diphosphorylase (EC 2.7.7.23); glucosamine-1-phosphate N-acetyltransferase (EC 2.3.1.157). Genes: glmU (B4V02_25050, A0A222WSV9)
  N-acetyl-alpha-D-glucosamine 1-phosphate + UTP + H(+) = UDP-N-acetyl-alpha-D-glucosamine + diphosphate [RHEA:13509]
  alpha-D-glucosamine 1-phosphate + acetyl-CoA = N-acetyl-alpha-D-glucosamine 1-phosphate + CoA + H(+) [RHEA:13725]

Pathway: UDP-N-acetyl-alpha-D-glucosamine biosynthesis (nucleotide-sugar biosynthesis) in Paenibacillus kribbensis.
